Organism: Musa acuminata
Source: MapMan bin assignment (PLAZA 5.0)

Genes assigned to this bin (1):
- Ma03_g21590

MapMan bin: RNA processing > organelle machinery > pre-mRNA splicing > mitochondrial RNA splicing > group-II intron splicing > splicing factor (MISF26)
Identifier: 16.11.4.2.1.10
Parent bin: RNA processing > organelle machinery > pre-mRNA splicing > mitochondrial RNA splicing > group-II intron splicing
